FAD biosynthesis in Junco hyemalis

Class: Cofactor biosynthesis. Proteins placed by automatic annotation (unreviewed entries).

Sub-pathway: FAD from FMN
Step 1 of 1: FAD synthase (EC 2.7.7.2). Genes: ENSJHYG00000001632.1 (A0A8C5NIP5)
  FMN + ATP + H(+) = FAD + diphosphate [RHEA:17237]
